Organism: Cucumis sativus
Source: MapMan bin assignment (MapMan store resource 536)

Genes assigned to this bin (1):
- csav3_1g044160

MapMan bin: Redox homeostasis > thiol-based redox regulation > thioredoxin activities > F-type thioredoxin
Identifier: 10.4.3.1
Parent bin: Redox homeostasis > thiol-based redox regulation > thioredoxin activities
